MapMan bin: RNA biosynthesis > RNA polymerase II-dependent transcription > transcription co-activation > TAF module shared with SAGA/TFIId complexes > component TAF10
Species: Pisum sativum
Database: MapMan bin assignment (PLAZA 5.0)
Identifier: 15.3.4.1.4
Parent bin: RNA biosynthesis > RNA polymerase II-dependent transcription > transcription co-activation > TAF module shared with SAGA/TFIId complexes

Genes assigned to this bin (1):
- Psat0s2083g0280
